MapMan bin: Protein modification > acetylation > N-terminal acetylase (NatG/NAA70)
Species: Manihot esculenta
Database: MapMan bin assignment (MapMan store resource 540)
Identifier: 18.2.6
Parent bin: Protein modification > acetylation

Genes assigned to this bin (1):
- LOC110619049 (uncharacterized LOC110619049)
